Styrene degradation - Comamonas resistens
KEGG pathway crj00643
Organism: Comamonas resistens (Prokaryotes > Bacteria > Betaproteobacteria > Comamonas)
Projected from a reference pathway through KEGG orthologs, so not all of it need apply to this organism.
Class: Metabolism > Xenobiotics biodegradation and metabolism

## Reactions
- 4-Maleylacetoacetate <=> 4-Fumarylacetoacetate (R03181, EC 5.2.1.2). Catalysed by maleylacetoacetate isomerase: maiA (QMY55_12085).
- 4-Fumarylacetoacetate => Fumarate + Acetoacetate. Acetoacetate + Fumarate <=> 4-Fumarylacetoacetate + H2O (R01364, EC 3.7.1.2). Catalysed by fumarylacetoacetase: fahA (QMY55_18670); fumarylacetoacetate (FAA) hydrolase: QMY55_21555.
- Acrylic acid => Propenoyl-CoA. Acetyl-CoA + Acrylic acid <=> Acetate + Propenoyl-CoA (R05509, EC 2.8.3.12). Catalysed by glutaconate CoA-transferase, subunit B: QMY55_06805.
- Acrylonitrile => Acrylamide. Acrylamide <=> Acrylonitrile + H2O (R05379, EC 4.2.1.84). Catalysed by nitrile hydratase subunit alpha: nthA (QMY55_22665); nitrile hydratase subunit beta: nthB (QMY55_22660).
- Acrylamide => Acrylic acid. Acrylic acid + Ammonia <=> Acrylamide + H2O (R05551, EC 3.5.1.4). Catalysed by amidase: QMY55_22620.
- Phenylacetonitrile => 2-Phenylacetamide. Phenylacetonitrile + H2O <=> 2-Phenylacetamide (R07854, EC 4.2.1.84). Catalysed by nitrile hydratase subunit alpha: nthA; nitrile hydratase subunit beta: nthB.
- 2-Phenylacetamide => Phenylacetic acid. 2-Phenylacetamide + H2O <=> Phenylacetic acid + Ammonia (R02540, EC 3.5.1.4). Catalysed by amidase: QMY55_22620.
